Organism: Homo sapiens

Components:
HSD17B8 ((3R)-3-hydroxyacyl-CoA dehydrogenase, UniProt Q92506)
MOCOS (Molybdenum cofactor sulfurase, UniProt Q96EN8)

hu.MAP: huMAP3_07488.1
Evidence: machine learning method evidence used in automatic assertion (ECO:0008004)

Complex: Predicted complex HSD17B8-MOCOS
Complex Portal accession: CPX-17455